Organism: Streptomyces cinnamoneus. Proteins placed by automatic annotation (unreviewed entries).

Member: glucosamine-1-phosphate N-acetyltransferase (EC 2.3.1.157); UDP-N-acetylglucosamine diphosphorylase (EC 2.7.7.23). Genes: glmU (BLA24_15915, A0A2G1XJ63)
  alpha-D-glucosamine 1-phosphate + acetyl-CoA = N-acetyl-alpha-D-glucosamine 1-phosphate + CoA + H(+) [RHEA:13725]
  N-acetyl-alpha-D-glucosamine 1-phosphate + UTP + H(+) = UDP-N-acetyl-alpha-D-glucosamine + diphosphate [RHEA:13509]

Pathway: LPS lipid A biosynthesis (bacterial outer membrane biogenesis) in Streptomyces cinnamoneus.
